A KEGG organism pathway
Organism: Pseudoalteromonas espejiana (Prokaryotes > Bacteria > other Gammaproteobacteria > Pseudoalteromonas)
The steps and any description are KEGG's general ones. This genome's genes are matched to them by orthology.

## Genes
- rpoB (PESP_a0296): DNA-directed RNA polymerase subunit beta [K03043; EC 2.7.7.6]
- rpoC (PESP_a0297): DNA-directed RNA polymerase subunit beta' [K03046; EC 2.7.7.6]
- rpoA (PESP_a3596): DNA-directed RNA polymerase subunit alpha [K03040; EC 2.7.7.6]
- rpoZ (PESP_a3582): DNA-directed RNA polymerase subunit omega [K03060; EC 2.7.7.6]

The pathway described above: RNA polymerase - Pseudoalteromonas espejiana
KEGG pathway pea03020
Class: Genetic Information Processing > Transcription
